LPS lipid A biosynthesis in Pseudomyxococcus hansupus

Class: Bacterial outer membrane biogenesis. Proteins placed by automatic annotation (unreviewed entries).

Member: glucosamine-1-phosphate N-acetyltransferase (EC 2.3.1.157); UDP-N-acetylglucosamine diphosphorylase (EC 2.7.7.23). Genes: glmU (A176_005617, A0A0H4X528)
  alpha-D-glucosamine 1-phosphate + acetyl-CoA = N-acetyl-alpha-D-glucosamine 1-phosphate + CoA + H(+) [RHEA:13725]
  N-acetyl-alpha-D-glucosamine 1-phosphate + UTP + H(+) = UDP-N-acetyl-alpha-D-glucosamine + diphosphate [RHEA:13509]
Member: UDP-3-O-(3-hydroxymyristoyl)glucosamine N-acyltransferase (EC 2.3.1.191). Genes: lpxD (A176_002166, A0A0H4WR56)
  a UDP-3-O-[(3R)-3-hydroxyacyl]-alpha-D-glucosamine + a (3R)-hydroxyacyl-[ACP] = a UDP-2-N,3-O-bis[(3R)-3-hydroxyacyl]-alpha-D-glucosamine + holo-[ACP] + H(+) [RHEA:53836]
Member: lipid-A-disaccharide synthase (EC 2.4.1.182). Genes: lpxB (A176_002175, A0A0H4WUK4)
  a lipid X + a UDP-2-N,3-O-bis[(3R)-3-hydroxyacyl]-alpha-D-glucosamine = a lipid A disaccharide + UDP + H(+) [RHEA:67828]
